Frankia sp. Ccl3 SEED model (ModelSEED/ProjectNotebooks): Arginine Biosynthesis
Organism: Frankia sp.
8 reactions and 7 genes.

1. N2-Acetyl-L-ornithine:2-oxoglutarate aminotransferase, EC 2.6.1.11
   2-Oxoglutarate + N-Acetylornithine <=> L-Glutamate + 2-Acetamido-5-oxopentanoate  (cytosol)
   Genes: peg.3134

2. N2-Acetyl-L-ornithine:L-glutamate N-acetyltransferase, EC 2.3.1.35
   L-Glutamate + N-Acetylornithine <=> Ornithine + N-Acetyl-L-glutamate  (cytosol)
   Genes: peg.3136

3. Carbamoyl-phosphate:L-ornithine carbamoyltransferase, EC 2.1.3.3
   Ornithine + Carbamoylphosphate => Phosphate + 2 H+ + Citrulline  (cytosol)
   Genes: peg.3133

4. L-Citrulline:L-aspartate ligase (AMP-forming), EC 6.3.4.5
   ATP + L-Aspartate + Citrulline <=> PPi + AMP + L-Argininosuccinate  (cytosol)
   Genes: peg.3131

5. N-(L-Argininosuccinate) arginie-lyase, EC 4.3.2.1
   L-Argininosuccinate <=> L-Arginine + Fumarate  (cytosol)
   Genes: peg.3130

6. ATP:N-acetyl-L-glutamate 5-phosphotransferase, EC 2.7.2.8
   ATP + H+ + N-Acetyl-L-glutamate <=> ADP + n-acetylglutamyl-phosphate  (cytosol)
   Genes: peg.3135

7. N-Acetyl-L-glutamate-5-semialdehyde:NADP+ 5-oxidoreductase, EC 1.2.1.38
   NADPH + n-acetylglutamyl-phosphate => NADP + Phosphate + 2-Acetamido-5-oxopentanoate  (cytosol)
   Genes: peg.3137

8. Acetyl-CoA:L-glutamate N-acetyltransferase, EC 2.3.1.1
   Acetyl-CoA + L-Glutamate => CoA + H+ + N-Acetyl-L-glutamate  (cytosol)
   Genes: peg.3136